Organism: Rhamnella rubrinervis. Proteins placed by automatic annotation (unreviewed entries).

Sub-pathway: (R)-pantoate from 3-methyl-2-oxobutanoate
Step 1 of 2: 3-methyl-2-oxobutanoate hydroxymethyltransferase (EC 2.1.2.11). Genes: FNV43_RR15158 (A0A8K0E1B3), FNV43_RR15498 (A0A8K0E8Y6), FNV43_RR15503 (A0A8K0E910), FNV43_RR04333 (A0A8K0MPP3)
  (6R)-5,10-methylene-5,6,7,8-tetrahydrofolate + 3-methyl-2-oxobutanoate + H2O = 2-dehydropantoate + (6S)-5,6,7,8-tetrahydrofolate [RHEA:11824]

Sub-pathway: (R)-pantothenate from (R)-pantoate and beta-alanine
Step 1 of 1: pantoate--beta-alanine ligase (AMP-forming) (EC 6.3.2.1). Genes: FNV43_RR23094 (A0A8K0GNU0)
  (R)-pantoate + beta-alanine + ATP = (R)-pantothenate + AMP + diphosphate + H(+) [RHEA:10912]

Pathway: (R)-pantothenate biosynthesis (cofactor biosynthesis) in Rhamnella rubrinervis.
